Pathway: Phosphotransferase system (PTS) - Treponema putidum
KEGG pathway tpk02060
Organism: Treponema putidum (Prokaryotes > Bacteria > Spirochaetota > Treponema)
The steps and any description are KEGG's general ones. This genome's genes are matched to them by orthology.
Class: Environmental Information Processing > Membrane transport

The phosphoenolpyruvate (PEP)-dependent phosphotransferase system (PTS) is a major mechanism used by bacteria for uptake of carbohydrates, particularly hexoses, hexitols, and disaccharides, where the source of energy is from PEP. The PTS consists of two general components, enzyme I (EI) and histidine phosphocarrier protein (HPr), and of membrane-bound sugar specific permeases (enzymes II). Each enzyme II (EII) complex consists of one or two hydrophobic integral membrane domains (domains C and D) and two hydrophilic domains (domains A and B). EII complexes may exist as distinct proteins or as a single multidomain protein. The PTS catalyzes the uptake of carbohydrates and their conversion into their respective phosphoesters during transport. There are four successive phosphoryl transfers in the PTS. Initial autophosphorylation of EI, using PEP as a substrate, is followed by transfer of the phosphoryl group from EI to HPr. EIIA catalyzes the self-phosphoryl transfer from HPr after which the phosphoryl group is transferred to histidine or cysteine residues of EIIB. The sugar is transported through the membrane-bound EIIC and is phosphorylated by the appropriate sugar-specific EIIB.

Interactions and regulation (reference wiring, genes placed by orthology)
- Key: -> activation, -| inhibition, => induced expression, =| repressed expression, --- binding, -+- dissociation, ..> indirect effect, -/- lost interaction, ... state change.
- JO40_06260 [ptsI] -> JO40_11020 [ptsH] (phosphorylation)
- Nitrogen is linked to JO40_08385 [ptsN]/JO40_06335 [ptsN] (relation type not given)

Genes
- JO40_06260: phosphoenolpyruvate-protein phosphotransferase [K08483; EC 2.7.3.9]
- JO40_11020: phosphocarrier protein HPr [K02784]
- JO40_08385: PTS fructose transporter subunit IIA [K02806; EC 2.7.1.-]
- JO40_06335: PTS sucrose transporter subunit IIABC [K02806; EC 2.7.1.-]
